L-proline biosynthesis in Leeuwenhoekiella blandensis MED217

Class: Amino-acid biosynthesis. Proteins placed by automatic annotation (unreviewed entries).

Sub-pathway: L-glutamate 5-semialdehyde from L-glutamate
Step 1 of 2: glutamate 5-kinase (EC 2.7.2.11). Genes: proB (MED217_04772, A3XJF7)
  L-glutamate + ATP = L-glutamyl 5-phosphate + ADP [RHEA:14877]
Step 2 of 2: glutamate-5-semialdehyde dehydrogenase (EC 1.2.1.41). Genes: proA (MED217_04767, A3XJF6)
  L-glutamate 5-semialdehyde + phosphate + NADP(+) = L-glutamyl 5-phosphate + NADPH + H(+) [RHEA:19541]

Sub-pathway: L-proline from L-glutamate 5-semialdehyde
Step 1 of 1: pyrroline-5-carboxylate reductase (EC 1.5.1.2). Genes: proC (MED217_11019, A3XM40)
  L-proline + NAD(+) = (S)-1-pyrroline-5-carboxylate + NADH + 2 H(+) [RHEA:14105]
  L-proline + NADP(+) = (S)-1-pyrroline-5-carboxylate + NADPH + 2 H(+) [RHEA:14109]
Step 1 of 1: pyrroline-5-carboxylate reductase (EC 1.5.1.2). Genes: proC (MED217_04777, A3XJF8)
  L-proline + NADP(+) = (S)-1-pyrroline-5-carboxylate + NADPH + 2 H(+) [RHEA:14109]
  L-proline + NAD(+) = (S)-1-pyrroline-5-carboxylate + NADH + 2 H(+) [RHEA:14105]

Not placed at a step:
Other members. Genes: MED217_10557 (A3XN94)
